Cationic antimicrobial peptide (CAMP) resistance - Acinetobacter shaoyimingii
KEGG pathway asha01503
Organism: Acinetobacter shaoyimingii (Prokaryotes > Bacteria > other Gammaproteobacteria > Acinetobacter)
The steps and any description are KEGG's general ones. This genome's genes are matched to them by orthology.
Class: Human Diseases > Drug resistance: antimicrobial

Cationic antimicrobial peptides (CAMPs) play an important role in host defense against microbial infection and are key components of the innate immune response. These are found among all classes of life ranging from prokaryotes to humans. In addition to the natural peptides, thousands of synthetic variants have been produced. CAMPs weaken the integrity of the bacterial inner and outer membranes and subsequently kill bacterial cells. On the other hand, bacteria have developed a number of mechanisms against CAMPs. These resistance mechanisms include decreased affinity to CAMPs by substitution of anionic cell surface constituents with cationic molecules; biosynthesis and crosslinking of cell envelope components; external trapping mechanisms that bind or neutralize the CAMPs by direct secretion of proteins, or the release of CAMPs binding molecules from the host cell surface; membrane efflux pumps; and production of peptidases.

Interactions and regulation (reference wiring, genes placed by orthology)
  Key: -> activation, -| inhibition, => induced expression, =| repressed expression, --- binding, -+- dissociation, ..> indirect effect, -/- lost interaction, ... state change.
  G8E00_04700 [acrA] --- G8E00_04695 [acrB]/G8E00_11645 [acrB]
  the complex of G8E00_04700 [acrA] + G8E00_04695 [acrB]/G8E00_11645 [acrB] --- G8E00_11895 [tolC]/G8E00_14825 [tolC]
  lpxA -> KDO2-lipid A

Genes
  G8E00_07635: phosphoethanolamine--lipid A transferase [K03760; EC 2.7.8.43]
  G8E00_06185: Do family serine endopeptidase [K04771; EC 3.4.21.107]
  G8E00_00410: thiol:disulfide interchange protein DsbA/DsbL [K03673; EC 1.8.4.15]
  G8E00_16165: peptidylprolyl isomerase A [K03767; EC 5.2.1.8]
  G8E00_04700: efflux RND transporter periplasmic adaptor subunit [K03585]
  G8E00_04695: efflux RND transporter permease subunit [K18138]
  G8E00_11645: multidrug efflux RND transporter permease subunit [K18138]
  G8E00_11895: TolC family protein [K12340]
  G8E00_14825: TolC family outer membrane protein [K12340]
  lpxA (G8E00_08620): acyl-ACP--UDP-N-acetylglucosamine O-acyltransferase [K00677; EC 2.3.1.129]
